# Caprolactam degradation - Mycolicibacillus koreensis
KEGG pathway mkr00930
Organism: Mycolicibacillus koreensis (Prokaryotes > Bacteria > Actinomycetota > Mycolicibacillus)
Genes are placed on KEGG's reference pathway by orthology. The organism may not use every step.
Class: Metabolism > Xenobiotics biodegradation and metabolism

[Reactions]
* Adipyl-CoA => 5-Carboxy-2-pentenoyl-CoA. Adipyl-CoA + FAD <=> 5-Carboxy-2-pentenoyl-CoA + FADH2 (R06943, EC 1.3.99.-). Catalysed by acyl-CoA dehydrogenase: MKOR_02470.
* 5-Carboxy-2-pentenoyl-CoA => (3S)-3-Hydroxyadipyl-CoA. 5-Carboxy-2-pentenoyl-CoA + H2O <=> (3S)-3-Hydroxyadipyl-CoA (R06942, EC 4.2.1.17). Catalysed by enoyl-CoA hydratase: MKOR_10200, echA17 (MKOR_18100), echA8 (MKOR_40110); 3-hydroxyacyl-CoA dehydrogenase / enoyl-CoA hydratase / 3-hydroxybutyryl-CoA epimerase: MKOR_00130, fadB (MKOR_37930).
* (3S)-3-Hydroxyadipyl-CoA => 3-Oxoadipyl-CoA. (3S)-3-Hydroxyadipyl-CoA + NAD+ <=> 3-Oxoadipyl-CoA + NADH + H+ (R06941, EC 1.1.1.35). Catalysed by 3-hydroxyacyl-CoA dehydrogenase / enoyl-CoA hydratase / 3-hydroxybutyryl-CoA epimerase: MKOR_00130, fadB.
* Cyclohexane => Cyclohexanol. Cyclohexane + Oxygen + NADH + H+ <=> Cyclohexanol + NAD+ + H2O (R06945, EC 1.14.15.3). Catalysed by alkane 1-monooxygenase: alkB (MKOR_20120), MKOR_35350.
